Photosynthesis > photophosphorylation > chlororespiration > NADH dehydrogenase-like (NDH) complex > assembly and maintenance > assembly factor (NDF5)
Brassica oleracea, MapMan bin assignment (PLAZA 5.0)

Identifier: 1.1.8.1.6.7
Parent bin: Photosynthesis > photophosphorylation > chlororespiration > NADH dehydrogenase-like (NDH) complex > assembly and maintenance

Genes assigned to this bin (1):
- BolC6t36111H
